Organism: Flavivirga eckloniae. Proteins placed by automatic annotation (unreviewed entries).

Sub-pathway: S-adenosyl-L-methionine from L-methionine
Step 1 of 1: methionine adenosyltransferase (EC 2.5.1.6). Genes: metK (C1H87_15370, A0A2K9PSH1)
  L-methionine + ATP + H2O = S-adenosyl-L-methionine + phosphate + diphosphate [RHEA:21080]

Pathway: S-adenosyl-L-methionine biosynthesis (amino-acid biosynthesis) in Flavivirga eckloniae.
